Propanoyl-CoA degradation in Alloyangia pacifica

Class: Metabolic intermediate metabolism. Proteins placed by automatic annotation (unreviewed entries).

Sub-pathway: succinyl-CoA from propanoyl-CoA
Step 1 of 3: propionyl-CoA carboxylase (EC 6.4.1.3). Genes: SAMN04488050_103360 (A0A1I6RT79)
  propanoyl-CoA + hydrogencarbonate + ATP = (S)-methylmalonyl-CoA + ADP + phosphate + H(+) [RHEA:23720]
